Pathway: Novobiocin biosynthesis - Alterisphingorhabdus coralli
KEGG pathway acoa00401
Organism: Alterisphingorhabdus coralli (Prokaryotes > Bacteria > Alphaproteobacteria > Alterisphingorhabdus)
Projected from a reference pathway through KEGG orthologs, so not all of it need apply to this organism.
Only part of this genome's gene assignments is listed here.
Class: Metabolism > Biosynthesis of other secondary metabolites

Reactions:
  L-Tyrosine <=> 3-(4-Hydroxyphenyl)pyruvate. L-Tyrosine + 2-Oxoglutarate <=> 3-(4-Hydroxyphenyl)pyruvate + L-Glutamate (R00734, EC 2.6.1.57, 2.6.1.9). Catalysed by histidinol-phosphate aminotransferase: hisC (RB602_01570); aromatic-amino-acid transaminase: RB602_01405.
